# Galactose metabolism - Piscibacter tructae 9N8
KEGG pathway ptra00052
Organism: Piscibacter tructae 9N8
Genes are placed on KEGG's reference pathway by orthology. The organism may not use every step.
Only part of this genome's gene assignments is listed here.
Class: Metabolism > Carbohydrate metabolism

Reactions
- UDP-alpha-D-galactose <=> UDP-glucose. UDP-glucose <=> UDP-alpha-D-galactose (R00291, EC 5.1.3.2). Catalysed by UDP-glucose 4-epimerase: galE_1 (F9N8_01380), galE_2 (F9N8_19140).
- D-Glucose 1-phosphate <=> alpha-D-Glucose 6-phosphate (R00959, EC 5.4.2.2). Catalysed by phosphoglucomutase: F9N8_00740.
